Base excision repair - Streptomyces davaonensis
KEGG pathway sdv03410
Organism: Streptomyces davaonensis (Prokaryotes > Bacteria > Actinomycetota > Streptomyces)
Projected from a reference pathway through KEGG orthologs, so not all of it need apply to this organism.
Class: Genetic Information Processing > Replication and repair

Genes
BN159_1436: formamidopyrimidine-DNA glycosylase [K10563; EC 3.2.2.23, 4.2.99.18]
mutM (BN159_2820): Formamidopyrimidine-DNA glycosylase [K10563; EC 3.2.2.23, 4.2.99.18]
BN159_2688: putative DNA glycosylase [K05522; EC 3.2.2.-, 4.2.99.18]
BN159_5665: putative DNA glycosylase [K05522; EC 3.2.2.-, 4.2.99.18]
pdg (BN159_4140): Ultraviolet N-glycosylase/AP lyase [K10773; EC 3.2.2.-, 4.2.99.18]
alkA1 (BN159_1971): putative bifunctional transcriptional activator/DNA repair enzyme AlkA [K13529; EC 3.2.2.21]
alkA3 (BN159_2169): putative bifunctional transcriptional activator/DNA repair enzyme AlkA [K13529; EC 3.2.2.21]
BN159_3267: DNA-3-methyladenine glycosylase I [K01246; EC 3.2.2.20]
BN159_7327: G/U mismatch-specific DNA glycosylase [K03649; EC 3.2.2.28]
ung2 (BN159_7259): Uracil-DNA glycosylase 2 [K03648; EC 3.2.2.27]
ung1 (BN159_7806): Uracil-DNA glycosylase 1 [K03648; EC 3.2.2.27]
BN159_4019: A/G-specific adenine glycosylase [K03575; EC 3.2.2.31]
BN159_6741: Putative 3-methyladenine DNA glycosylase [K03652; EC 3.2.2.21]
BN159_2028: exonuclease [K01142; EC 3.1.11.2]
BN159_5097: exodeoxyribonuclease III [K01142; EC 3.1.11.2]
nfo (BN159_6327): putative endonuclease 4 [K01151; EC 3.1.21.2]
polA (BN159_6463): DNA polymerase I [K02335; EC 2.7.7.7]
ligA (BN159_2909): DNA ligase [K01972; EC 6.5.1.2]
